# Protein homeostasis > ubiquitin-proteasome system > N-degron pathways > Pro/N-degron pathway > GID ubiquitination complex > N-recognin component GID4/GID10

Organism: Tripterygium wilfordii
Source: MapMan bin assignment (PLAZA 5.0)

Genes assigned to this bin (1):
- TWI74G0393

Identifier: 19.2.1.3.1.4
Parent bin: Protein homeostasis > ubiquitin-proteasome system > N-degron pathways > Pro/N-degron pathway > GID ubiquitination complex
